Pathway: Teichoic acid biosynthesis - Micromonospora chalcea
KEGG pathway mchl00552
Organism: Micromonospora chalcea (Prokaryotes > Bacteria > Actinomycetota > Micromonospora)
Projected from a reference pathway through KEGG orthologs, so not all of it need apply to this organism.
Class: Metabolism > Glycan biosynthesis and metabolism

Reactions
- di-trans,poly-cis-Undecaprenyl diphosphate => di-trans,poly-cis-Undecaprenyl phosphate. di-trans,poly-cis-Undecaprenyl diphosphate + H2O <=> di-trans,poly-cis-Undecaprenyl phosphate + Orthophosphate (R05627, EC 3.6.1.27). Catalysed by undecaprenyl-diphosphatase: PVK74_04825; undecaprenyl-diphosphatase: PVK74_10210.
- N-Acetyl-alpha-D-glucosaminyl-diphospho-ditrans,octacis-undecaprenol + UDP-N-acetyl-D-mannosamine => N-Acetyl-beta-D-mannosaminyl-(1->4)-N-acetyl-alpha-D-glucosaminyl-diphospho-ditrans,octacis-undecaprenol. UDP-N-acetyl-D-mannosamine + N-Acetyl-alpha-D-glucosaminyl-diphospho-ditrans,octacis-undecaprenol <=> N-Acetyl-beta-D-mannosaminyl-(1->4)-N-acetyl-alpha-D-glucosaminyl-diphospho-ditrans,octacis-undecaprenol + UDP (R06129, EC 2.4.1.187). Catalysed by N-acetylglucosaminyldiphosphoundecaprenol N-acetyl-beta-D-mannosaminyltransferase: PVK74_21470.
- CDP-glycerol + 4-O-[(2R)-1-Glycerophospho]-N-acetyl-beta-D-mannosaminyl-(1->4)-N-acetyl-alpha-D-glucosaminyl-diphospho-ditrans,octacis-undecaprenol => PolyGroP-WTA. n CDP-glycerol + 4-O-[(2R)-1-Glycerophospho]-N-acetyl-beta-D-mannosaminyl-(1->4)-N-acetyl-alpha-D-glucosaminyl-diphospho-ditrans,octacis-undecaprenol <=> n CMP + PolyGroP-WTA (R12861, EC 2.7.8.12). Catalysed by CDP-glycerol glycerophosphotransferase: PVK74_23725.
- (GlcNAc)1 (Gro)2 (ManNAc)1 (Rib-ol)1 (*)1 (P)3 (PP-Und)1 + UDP-N-acetyl-D-glucosamine => beta-O-GlcNAcylated WTA. n UDP-N-acetyl-D-glucosamine + G13173 <=> n UDP + beta-O-GlcNAcylated WTA (R12872, EC 2.4.1.355). Catalysed by poly(ribitol-phosphate) beta-N-acetylglucosaminyltransferase: PVK74_01355, PVK74_04330, PVK74_17060.
- UDP-D-glucose + 1,2-Diacyl-sn-glycerol => beta-Glc-DAG. UDP-D-glucose + 1,2-Diacyl-sn-glycerol <=> UDP + beta-Glc-DAG (R12898, EC 2.4.1.315). Catalysed by processive 1,2-diacylglycerol beta-glucosyltransferase: PVK74_07225.
- UDP-D-glucose + beta-Glc-DAG => Glc2-DAG. UDP-D-glucose + beta-Glc-DAG <=> UDP + Glc2-DAG (R12899, EC 2.4.1.315). Catalysed by processive 1,2-diacylglycerol beta-glucosyltransferase: PVK74_07225.

Other genes on the map
- PVK74_15925: LCP family protein [K01005; EC 2.7.8.-]
